EMBL GEMs Brachybacterium nesterenkovii CIP104813: Starch and sucrose metabolism
Organism: Brachybacterium nesterenkovii CIP104813
5 reactions and 5 genes.
The model file names no subsystems; reactions are grouped by the subsystem or pathway that their identifiers have in BiGG, VMH, KEGG or MetaCyc, so a group may be only a fragment of its pathway.

- H2O + Cellobiose → 2 D-Glucose in the cytosol. Beta-glucosidase (EC 3.2.1.74), encoded by WP_087101601.1 or WP_087101695.1.
- H2O + Alpha,alpha'-Trehalose 6-phosphate → D-Fructose + D-Glucose 6-phosphate in the cytosol. Beta-fructofuranosidase, encoded by WP_087104929.1.
- H2O + Maltose 6'-phosphate → D-Glucose 6-phosphate + D-Glucose in the cytosol. Maltose 6  phosphate glucosidase (EC 3.2.1.122), encoded by WP_087104929.1.
- H2O + Maltose → 2 D-Glucose in the cytosol. Alpha glucosidase (EC 3.2.1.20), encoded by WP_087104015.1.
- Maltose + Phosphate → D-Glucose + Beta D Glucose 1 phosphate in the cytosol. Maltose phosphorylase (EC 2.4.1.8), encoded by WP_087101831.1.